Dimethylallyl diphosphate biosynthesis in Spiroplasma chrysopicola DF-1

Class: Isoprenoid biosynthesis. Proteins placed by automatic annotation (unreviewed entries).

Sub-pathway: dimethylallyl diphosphate from (2E)-4-hydroxy-3-methylbutenyl diphosphate
Step 1 of 1: 4-hydroxy-3-methylbut-2-enyl diphosphate reductase (EC 1.17.7.4). Genes: ispH (SCHRY_v1c03330, R4U350)
  isopentenyl diphosphate + 2 oxidized [2Fe-2S]-[ferredoxin] + H2O = (2E)-4-hydroxy-3-methylbut-2-enyl diphosphate + 2 reduced [2Fe-2S]-[ferredoxin] + 2 H(+) [RHEA:24488]
  dimethylallyl diphosphate + 2 oxidized [2Fe-2S]-[ferredoxin] + H2O = (2E)-4-hydroxy-3-methylbut-2-enyl diphosphate + 2 reduced [2Fe-2S]-[ferredoxin] + 2 H(+) [RHEA:24825]
